Organism: Rhodonellum psychrophilum GCM71 = DSM 17998. Proteins placed by automatic annotation (unreviewed entries).

Member: N-acetylmuramic acid 6-phosphate etherase (EC 4.2.1.126). Genes: murQ (P872_00070, U5BSD2)
  N-acetyl-D-muramate 6-phosphate + H2O = N-acetyl-D-glucosamine 6-phosphate + (R)-lactate [RHEA:26410]

Pathway: N-acetylmuramate degradation (amino-sugar metabolism) in Rhodonellum psychrophilum GCM71 = DSM 17998.
